A KEGG organism pathway
Organism: Granulicatella adiacens (Prokaryotes > Bacteria > Bacilli > Granulicatella)
The steps and any description are KEGG's general ones. This genome's genes are matched to them by orthology.
Only part of this genome's gene assignments is listed here.

Reactions:
* di-trans,poly-cis-Undecaprenyl diphosphate => di-trans,poly-cis-Undecaprenyl phosphate. di-trans,poly-cis-Undecaprenyl diphosphate + H2O <=> di-trans,poly-cis-Undecaprenyl phosphate + Orthophosphate (R05627, EC 3.6.1.27). Catalysed by undecaprenyl-diphosphatase: K8O88_01940.
* D-Alanine + (DAG)1 (Glc)2 (GlcNAc)1 (Gro)2 (*)1 (P)2 => (Ala)1 (DAG)1 (Glc)2 (GlcNAc)1 (Gro)2 (*)1 (P)2. ATP + D-Alanine + G13185 <=> AMP + Diphosphate + G13186 (R12812, EC 6.1.1.13). Catalysed by D-alanine--poly(phosphoribitol) ligase subunit 1: dltA (K8O88_03230); membrane protein involved in D-alanine export: dltB (K8O88_03225); D-alanine transfer protein: dltD (K8O88_07480); D-alanine--poly(phosphoribitol) ligase subunit 2: dltC (K8O88_03220).
* D-Alanine + (DAG)1 (Gal)2 (Glc)1 (Gro)2 (*)1 (P)2 => (Ala)1 (DAG)1 (Gal)2 (Glc)1 (Gro)2 (*)1 (P)2. ATP + D-Alanine + G13192 <=> AMP + Diphosphate + G13193 (R12904, EC 6.1.1.13). Catalysed by D-alanine--poly(phosphoribitol) ligase subunit 1: dltA; membrane protein involved in D-alanine export: dltB; D-alanine transfer protein: dltD; D-alanine--poly(phosphoribitol) ligase subunit 2: dltC.
* D-Alanine + alpha-Glycosylated WTA => (Ala)1 (Glc)1 (GlcNAc)1 (Gro)2 (ManNAc)1 (*)1 (P)2 (PP-Und)1. ATP + D-Alanine + alpha-Glycosylated WTA <=> AMP + Diphosphate + G13180 (R12863, EC 6.1.1.13). Catalysed by D-alanine--poly(phosphoribitol) ligase subunit 1: dltA; membrane protein involved in D-alanine export: dltB; D-alanine transfer protein: dltD; D-alanine--poly(phosphoribitol) ligase subunit 2: dltC.
* D-Alanine + beta-Glycosylated WTA => (Ala)1 (Glc)1 (GlcNAc)1 (Gro)1 (ManNAc)1 (Rib-ol)2 (*)1 (P)3 (PP-Und)1. ATP + D-Alanine + beta-Glycosylated WTA <=> AMP + Diphosphate + G13171 (R12867, EC 6.1.1.13). Catalysed by D-alanine--poly(phosphoribitol) ligase subunit 1: dltA; membrane protein involved in D-alanine export: dltB; D-alanine transfer protein: dltD; D-alanine--poly(phosphoribitol) ligase subunit 2: dltC.
* D-Alanine + alpha-O-GlcNAcylated WTA => (Ala)1 (GlcNAc)2 (Gro)2 (ManNAc)1 (Rib-ol)1 (*)1 (P)3 (PP-Und)1. ATP + D-Alanine + alpha-O-GlcNAcylated WTA <=> AMP + Diphosphate + G13175 (R12871, EC 6.1.1.13). Catalysed by D-alanine--poly(phosphoribitol) ligase subunit 1: dltA; membrane protein involved in D-alanine export: dltB; D-alanine transfer protein: dltD; D-alanine--poly(phosphoribitol) ligase subunit 2: dltC.
* D-Alanine + beta-O-GlcNAcylated WTA => (Ala)1 (GlcNAc)2 (Gro)2 (ManNAc)1 (Rib-ol)1 (*)1 (P)3 (PP-Und)1. ATP + D-Alanine + beta-O-GlcNAcylated WTA <=> AMP + Diphosphate + G13177 (R12873, EC 6.1.1.13). Catalysed by D-alanine--poly(phosphoribitol) ligase subunit 1: dltA; membrane protein involved in D-alanine export: dltB; D-alanine transfer protein: dltD; D-alanine--poly(phosphoribitol) ligase subunit 2: dltC.
* D-Alanine + (GlcNAc)2 (Gro)2 (ManNAc)1 (Rib-ol)1 (*)1 (P)3 (PP-Und)1 => (Ala)1 (GlcNAc)2 (Gro)2 (ManNAc)1 (Rib-ol)1 (*)1 (P)3 (PP-Und)1. ATP + D-Alanine + G13178 <=> AMP + Diphosphate + G13179 (R12875, EC 6.1.1.13). Catalysed by D-alanine--poly(phosphoribitol) ligase subunit 1: dltA; membrane protein involved in D-alanine export: dltB; D-alanine transfer protein: dltD; D-alanine--poly(phosphoribitol) ligase subunit 2: dltC.
* UDP-N-acetyl-alpha-D-glucosamine => UDP-2-acetamido-4-dehydro-2,6-dideoxyglucose. UDP-N-acetyl-alpha-D-glucosamine <=> UDP-2-acetamido-4-dehydro-2,6-dideoxyglucose + H2O (R10266, EC 4.2.1.135). Catalysed by UDP-N-acetylglucosamine 4,6-dehydratase: K8O88_07400.
* UDP-D-glucose + 1,2-Diacyl-sn-glycerol => alpha-Glc-DAG. UDP-D-glucose + 1,2-Diacyl-sn-glycerol <=> UDP + alpha-Glc-DAG (R12902, EC 2.4.1.337). Catalysed by 1,2-diacylglycerol 3-alpha-glucosyltransferase: K8O88_08190.

The pathway described above: Teichoic acid biosynthesis - Granulicatella adiacens
KEGG pathway gad00552
Class: Metabolism > Glycan biosynthesis and metabolism
